Carbohydrates and related molecules in Paenibacillus beijingensis DSM 24997
Subsystem of EMBL GEMs Paenibacillus beijingensis DSM 24997, a genome-scale metabolic model of Paenibacillus beijingensis DSM 24997. It holds 8 reactions and 8 genes.
The model file names no subsystems; reactions are grouped by the subsystem or pathway that their identifiers have in BiGG, VMH, KEGG or MetaCyc, so a group may be only a fragment of its pathway.

1. Aldehyde dehydrogenase  aminoacetaldehyde  NAD (ALDD31_1)
   H2O + Nicotinamide adenine dinucleotide + Aminoacetaldehyde -> Glycine + H+ + Nicotinamide adenine dinucleotide - reduced  (cytosol)

2. Aldehyde dehydrogenase  hexanal  NAD (ALDD6), EC 1.2.1.3, 1.2.1.36, 1.2.1.48
   H2O + Nicotinamide adenine dinucleotide + Hexanal -> 2 H+ + Hexanoate (n-C6:0) + Nicotinamide adenine dinucleotide - reduced  (cytosol)

3. Arabinose reductase (ARABRr), EC 1.1.1.2, 1.1.1.21
   L-Arabinose + H+ + Nicotinamide adenine dinucleotide phosphate - reduced <-> Nicotinamide adenine dinucleotide phosphate + L Arabinitol  (cytosol)
   Genes: WP_045668941.1 or WP_082084199.1

4. Gluconokinase (GNKr), EC 2.7.1.12
   ATP + D Gluconate -> 6-Phospho-D-gluconate + ADP + H+  (cytosol)
   Genes: WP_045669557.1

5. Inositol catabolic reactions  lumped (INSCR)
   ATP + 2-Inosose -> ADP + Dihydroxyacetone phosphate + 2 H+ + Malonate semialdehyde  (cytosol)

6. Maltodextrin glucosidase  dextrin (MLTG6)
   2 H2O + Dextrin -> 2 D-Glucose  (cytosol)
   Genes: WP_045668874.1

7. Salicin 6 phosphate glucohydrolase (S6PG), EC 3.2.1.86
   H2O + Salicin 6-phosphate -> D-Glucose 6-phosphate + 2 Hydroxymethyl phenol  (cytosol)
   Genes: WP_045668783.1

8. Succinate dehydrogenase (SUCD5_BS)
   Flavin adenine dinucleotide reduced [cytosol] + 2 H+ [extracellular space] + Menaquinone 7 [cytosol] -> Flavin adenine dinucleotide oxidized [cytosol] + 2 H+ [cytosol] + Menaquinol 7 [cytosol]
   Genes: WP_045671218.1 and WP_045671219.1 and WP_045671220.1

Genes: WP_045668941.1, WP_082084199.1, WP_045669557.1, WP_045668874.1, WP_045668783.1, WP_045671218.1, WP_045671219.1, WP_045671220.1